Organism: Lacicoccus alkaliphilus DSM 16010. Proteins placed by automatic annotation (unreviewed entries).

Sub-pathway: IMP from 5-formamido-1-(5-phospho-D-ribosyl)imidazole-4-carboxamide
Step 1 of 1: IMP cyclohydrolase (EC 3.5.4.10); phosphoribosylaminoimidazolecarboxamide formyltransferase (EC 2.1.2.3). Genes: purH (SAMN02745189_00849, A0A1M7CPD4)
  IMP + H2O = 5-formamido-1-(5-phospho-D-ribosyl)imidazole-4-carboxamide [RHEA:18445]
  (6R)-10-formyltetrahydrofolate + 5-amino-1-(5-phospho-beta-D-ribosyl)imidazole-4-carboxamide = 5-formamido-1-(5-phospho-D-ribosyl)imidazole-4-carboxamide + (6S)-5,6,7,8-tetrahydrofolate [RHEA:22192]

Sub-pathway: N(1)-(5-phospho-D-ribosyl)glycinamide from 5-phospho-alpha-D-ribose 1-diphosphate
Step 1 of 2: amidophosphoribosyltransferase (EC 2.4.2.14). Genes: purF (SAMN02745189_00852, A0A1M7CPK1)
  5-phospho-beta-D-ribosylamine + L-glutamate + diphosphate = 5-phospho-alpha-D-ribose 1-diphosphate + L-glutamine + H2O [RHEA:14905]
Step 2 of 2: phosphoribosylamine--glycine ligase (EC 6.3.4.13). Genes: purD (SAMN02745189_00848, A0A1M7CQI6)
  5-phospho-beta-D-ribosylamine + glycine + ATP = N(1)-(5-phospho-beta-D-ribosyl)glycinamide + ADP + phosphate + H(+) [RHEA:17453]

Sub-pathway: N(2)-formyl-N(1)-(5-phospho-D-ribosyl)glycinamide from N(1)-(5-phospho-D-ribosyl)glycinamide (10-formyl THF route)
Step 1 of 1: phosphoribosylglycinamide formyltransferase 1 (EC 2.1.2.2). Genes: purN (SAMN02745189_00850, A0A1M7CPK0)
  N(1)-(5-phospho-beta-D-ribosyl)glycinamide + (6R)-10-formyltetrahydrofolate = N(2)-formyl-N(1)-(5-phospho-beta-D-ribosyl)glycinamide + (6S)-5,6,7,8-tetrahydrofolate + H(+) [RHEA:15053]

Sub-pathway: 5-amino-1-(5-phospho-D-ribosyl)imidazole from N(2)-formyl-N(1)-(5-phospho-D-ribosyl)glycinamide
Step 1 of 2: phosphoribosylformylglycinamidine synthase (EC 6.3.5.3). Genes: purL (SAMN02745189_00853, A0A1M7CPN2), purS (SAMN02745189_00855, A0A1M7CPX2)
  N(2)-formyl-N(1)-(5-phospho-beta-D-ribosyl)glycinamide + L-glutamine + ATP + H2O = 2-formamido-N(1)-(5-O-phospho-beta-D-ribosyl)acetamidine + L-glutamate + ADP + phosphate + H(+) [RHEA:17129]
Step 1 of 2: phosphoribosylformylglycinamidine synthase (EC 6.3.5.3); glutaminase (EC 3.5.1.2). Genes: purQ (SAMN02745189_00854, A0A1M7CPR1)
  N(2)-formyl-N(1)-(5-phospho-beta-D-ribosyl)glycinamide + L-glutamine + ATP + H2O = 2-formamido-N(1)-(5-O-phospho-beta-D-ribosyl)acetamidine + L-glutamate + ADP + phosphate + H(+) [RHEA:17129]
  L-glutamine + H2O = L-glutamate + NH4(+) [RHEA:15889]
Step 2 of 2: phosphoribosylformylglycinamidine cyclo-ligase (EC 6.3.3.1). Genes: purM (SAMN02745189_00851, A0A1M7CPH1)
  2-formamido-N(1)-(5-O-phospho-beta-D-ribosyl)acetamidine + ATP = 5-amino-1-(5-phospho-beta-D-ribosyl)imidazole + ADP + phosphate + H(+) [RHEA:23032]

Sub-pathway: 5-amino-1-(5-phospho-D-ribosyl)imidazole-4-carboxylate from 5-amino-1-(5-phospho-D-ribosyl)imidazole (N5-CAIR route)
Step 1 of 2: 5-(carboxyamino)imidazole ribonucleotide synthase (EC 6.3.4.18). Genes: purK (SAMN02745189_00857, A0A1M7CQF7)
  5-amino-1-(5-phospho-beta-D-ribosyl)imidazole + hydrogencarbonate + ATP = 5-carboxyamino-1-(5-phospho-D-ribosyl)imidazole + ADP + phosphate + 2 H(+) [RHEA:19317]
Step 2 of 2: 5-(carboxyamino)imidazole ribonucleotide mutase (EC 5.4.99.18). Genes: purE (SAMN02745189_00858, A0A1M7CRF8)
  5-carboxyamino-1-(5-phospho-D-ribosyl)imidazole + H(+) = 5-amino-1-(5-phospho-D-ribosyl)imidazole-4-carboxylate [RHEA:13193]

Sub-pathway: 5-amino-1-(5-phospho-D-ribosyl)imidazole-4-carboxamide from 5-amino-1-(5-phospho-D-ribosyl)imidazole-4-carboxylate
Step 1 of 2: phosphoribosylaminoimidazolesuccinocarboxamide synthase (EC 6.3.2.6). Genes: purC (SAMN02745189_00856, A0A1M7CRA7), purC (SAMN02745189_01895, A0A1M7HKD6)
  5-amino-1-(5-phospho-D-ribosyl)imidazole-4-carboxylate + L-aspartate + ATP = (2S)-2-[5-amino-1-(5-phospho-beta-D-ribosyl)imidazole-4-carboxamido]succinate + ADP + phosphate + 2 H(+) [RHEA:22628]
Step 2 of 2: adenylosuccinate lyase (EC 4.3.2.2). Genes: SAMN02745189_02257 (A0A1M7J986)
  N(6)-(1,2-dicarboxyethyl)-AMP = fumarate + AMP [RHEA:16853]
  (2S)-2-[5-amino-1-(5-phospho-beta-D-ribosyl)imidazole-4-carboxamido]succinate = 5-amino-1-(5-phospho-beta-D-ribosyl)imidazole-4-carboxamide + fumarate [RHEA:23920]

Pathway: IMP biosynthesis via de novo pathway (purine metabolism) in Lacicoccus alkaliphilus DSM 16010.
